A KEGG organism pathway
Organism: Erwinia tracheiphila (Prokaryotes > Bacteria > Enterobacteria > Erwinia)
The steps and any description are KEGG's general ones. This genome's genes are matched to them by orthology.
Only part of this genome's gene assignments is listed here.

[Reaction sequence 1]
Step 1: Pyruvate => (S)-2-Acetolactate. (S)-2-Acetolactate + CO2 <=> 2 Pyruvate (R00226, EC 2.2.1.6). Catalysed by acetolactate synthase I/II/III large subunit: ilvG (LU633_00675), ilvI (LU633_21015); acetolactate synthase I/III small subunit: ilvN (LU633_21010); acetolactate synthase II small subunit: ilvM (LU633_00680).
Step 2: (S)-2-Acetolactate <=> 3-Hydroxy-3-methyl-2-oxobutanoic acid (R05071, EC 1.1.1.86). Catalysed by ketol-acid reductoisomerase: ilvC (LU633_00705).
Step 3: 3-Hydroxy-3-methyl-2-oxobutanoic acid <=> (R)-2,3-Dihydroxy-3-methylbutanoate. (R)-2,3-Dihydroxy-3-methylbutanoate + NADP+ <=> 3-Hydroxy-3-methyl-2-oxobutanoic acid + NADPH + H+ (R04440, EC 1.1.1.86). Catalysed by ketol-acid reductoisomerase: ilvC.
- Alternative to steps 2-3: (S)-2-Acetolactate => (R)-2,3-Dihydroxy-3-methylbutanoate. (R)-2,3-Dihydroxy-3-methylbutanoate + NADP+ <=> (S)-2-Acetolactate + NADPH + H+ (R04439, EC 1.1.1.86). Catalysed by ketol-acid reductoisomerase: ilvC.
Step 4: (R)-2,3-Dihydroxy-3-methylbutanoate => 3-Methyl-2-oxobutanoic acid. (R)-2,3-Dihydroxy-3-methylbutanoate <=> 3-Methyl-2-oxobutanoic acid + H2O (R04441, EC 4.2.1.9). Catalysed by dihydroxy-acid dehydratase: ilvD (LU633_00690).
Step 5: 3-Methyl-2-oxobutanoic acid => L-Valine. L-Valine + 2-Oxoglutarate <=> 3-Methyl-2-oxobutanoic acid + L-Glutamate (R01214, EC 2.6.1.42). Catalysed by branched-chain amino acid aminotransferase: LU633_00685.
Step 6: New starting compound: 2-Oxobutanoate => (S)-2-Aceto-2-hydroxybutanoate. Pyruvate + 2-Oxobutanoate <=> (S)-2-Aceto-2-hydroxybutanoate + CO2 (R08648, EC 2.2.1.6). Catalysed by acetolactate synthase I/II/III large subunit: ilvG, ilvI; acetolactate synthase I/III small subunit: ilvN; acetolactate synthase II small subunit: ilvM.
Step 7: (S)-2-Aceto-2-hydroxybutanoate <=> (R)-3-Hydroxy-3-methyl-2-oxopentanoate (R05069, EC 1.1.1.86). Catalysed by ketol-acid reductoisomerase: ilvC.
Step 8: (R)-3-Hydroxy-3-methyl-2-oxopentanoate <=> (R)-2,3-Dihydroxy-3-methylpentanoate. (R)-2,3-Dihydroxy-3-methylpentanoate + NADP+ <=> (R)-3-Hydroxy-3-methyl-2-oxopentanoate + NADPH + H+ (R05068, EC 1.1.1.86). Catalysed by ketol-acid reductoisomerase: ilvC.
Step 9: (R)-2,3-Dihydroxy-3-methylpentanoate => (S)-3-Methyl-2-oxopentanoic acid. (R)-2,3-Dihydroxy-3-methylpentanoate <=> (S)-3-Methyl-2-oxopentanoic acid + H2O (R05070, EC 4.2.1.9). Catalysed by dihydroxy-acid dehydratase: ilvD.
Step 10: (S)-3-Methyl-2-oxopentanoic acid => L-Isoleucine. L-Isoleucine + 2-Oxoglutarate <=> (S)-3-Methyl-2-oxopentanoic acid + L-Glutamate (R02199, EC 2.6.1.42). Catalysed by branched-chain amino acid aminotransferase: LU633_00685.

[Reaction sequence 2]
Step 1: 3-Methyl-2-oxobutanoic acid + Acetyl-CoA => alpha-Isopropylmalate. alpha-Isopropylmalate + CoA <=> Acetyl-CoA + 3-Methyl-2-oxobutanoic acid + H2O (R01213, EC 2.3.3.13). Catalysed by 2-isopropylmalate synthase: leuA (LU633_21020).
Step 2: alpha-Isopropylmalate <=> (2R,3S)-3-Isopropylmalate. alpha-Isopropylmalate <=> 2-Isopropylmaleate + H2O (R03968, EC 4.2.1.33). Catalysed by 3-isopropylmalate/(R)-2-methylmalate dehydratase large subunit: leuC (LU633_21030); 3-isopropylmalate/(R)-2-methylmalate dehydratase small subunit: leuD (LU633_21035). Then: (2R,3S)-3-Isopropylmalate <=> 2-Isopropylmaleate + H2O (R04001, EC 4.2.1.33). Catalysed by 3-isopropylmalate/(R)-2-methylmalate dehydratase large subunit: leuC; 3-isopropylmalate/(R)-2-methylmalate dehydratase small subunit: leuD.
Step 3: (2R,3S)-3-Isopropylmalate => 4-Methyl-2-oxopentanoate. (2R,3S)-3-Isopropylmalate + NAD+ <=> (2S)-2-Isopropyl-3-oxosuccinate + NADH + H+ (R04426, EC 1.1.1.85). Catalysed by 3-isopropylmalate dehydrogenase: leuB (LU633_21025). Then: 4-Methyl-2-oxopentanoate + CO2 <=> (2S)-2-Isopropyl-3-oxosuccinate (R01652). Non-enzymatic.

[Reaction sequence 3 (genes listed for only part of it)]
Step 1: Pyruvate => (R)-2-Methylmalate. Reaction R07399.
Step 2: (R)-2-Methylmalate => 2-Methylmaleate. (R)-2-Methylmalate <=> 2-Methylmaleate + H2O (R03896, EC 4.2.1.35). Catalysed by 3-isopropylmalate/(R)-2-methylmalate dehydratase large subunit: leuC; 3-isopropylmalate/(R)-2-methylmalate dehydratase small subunit: leuD.
Step 3: 2-Methylmaleate => D-erythro-3-Methylmalate. 2-Methylmaleate + H2O <=> D-erythro-3-Methylmalate (R03898, EC 4.2.1.35). Catalysed by 3-isopropylmalate/(R)-2-methylmalate dehydratase large subunit: leuC; 3-isopropylmalate/(R)-2-methylmalate dehydratase small subunit: leuD.
Step 4: D-erythro-3-Methylmalate => 2-Oxobutanoate. 2-Oxobutanoate + CO2 + NADH + H+ <=> D-erythro-3-Methylmalate + NAD+ (R00994, EC 1.1.1.85). Catalysed by 3-isopropylmalate dehydrogenase: leuB.

[Further reactions]
- L-Threonine => 2-Oxobutanoate. L-Threonine <=> 2-Oxobutanoate + Ammonia (R00996, EC 4.3.1.19). Catalysed by threonine dehydratase: ilvA (LU633_00695).
- 3-Methyl-2-oxobutanoic acid <=> L-Valine. L-Valine + Pyruvate <=> 3-Methyl-2-oxobutanoic acid + L-Alanine (R01215, EC 2.6.1.66). Catalysed by valine--pyruvate aminotransferase: LU633_00055; alanine-synthesizing transaminase: LU633_17400.
- L-Leucine <=> 4-Methyl-2-oxopentanoate. L-Leucine + 2-Oxoglutarate <=> 4-Methyl-2-oxopentanoate + L-Glutamate (R01090, EC 2.6.1.42). Catalysed by branched-chain amino acid aminotransferase: LU633_00685.

Name of this pathway: Valine, leucine and isoleucine biosynthesis - Erwinia tracheiphila
KEGG pathway etp00290
Class: Metabolism > Amino acid metabolism

[Modules complete in this genome]
- Valine/isoleucine biosynthesis, pyruvate => valine / 2-oxobutanoate => isoleucine (M00019)
- Isoleucine biosynthesis, threonine => 2-oxobutanoate => isoleucine (M00570)
- Leucine biosynthesis, 2-oxoisovalerate => 2-oxoisocaproate (M00432)
